# RNA processing > RNA modification > tRNA methylation > tRNA guanosine-methyltransferase (TRM3)

Organism: Oryza brachyantha
Source: MapMan bin assignment (PLAZA 5.0)

Genes assigned to this bin (1):
- LOC102703022 (uncharacterized LOC102703022)

Identifier: 16.5.7.8
Parent bin: RNA processing > RNA modification > tRNA methylation
